C5-Branched dibasic acid metabolism - Sinomonas atrocyanea
KEGG pathway satk00660
Organism: Sinomonas atrocyanea (Prokaryotes > Bacteria > Actinomycetota > Sinomonas)
Derived from the reference map by orthology, which does not show that the pathway is active here.
Class: Metabolism > Carbohydrate metabolism

## Isoleucine biosynthesis, pyruvate => 2-oxobutanoate (module M00535, partly present)
Step 1: Pyruvate => (R)-2-Methylmalate. Reaction R07399. No gene is listed for this step.
Step 2: (R)-2-Methylmalate <=> 2-Methylmaleate. (R)-2-Methylmalate <=> 2-Methylmaleate + H2O (R03896, EC 4.2.1.35). Catalysed by 3-isopropylmalate/(R)-2-methylmalate dehydratase large subunit: SA2016_2424; 3-isopropylmalate/(R)-2-methylmalate dehydratase small subunit: SA2016_2423.
Step 3: 2-Methylmaleate <=> D-erythro-3-Methylmalate. 2-Methylmaleate + H2O <=> D-erythro-3-Methylmalate (R03898, EC 4.2.1.35). Catalysed by 3-isopropylmalate/(R)-2-methylmalate dehydratase large subunit: SA2016_2424; 3-isopropylmalate/(R)-2-methylmalate dehydratase small subunit: SA2016_2423.
Step 4: D-erythro-3-Methylmalate <=> 2-Oxobutanoate. 2-Oxobutanoate + CO2 + NADH + H+ <=> D-erythro-3-Methylmalate + NAD+ (R00994, EC 1.1.1.85). Catalysed by 3-isopropylmalate dehydrogenase: SA2016_2432.

## Further reactions
  Pyruvate => Parapyruvate. Parapyruvate <=> 2 Pyruvate (R00008, EC 4.1.3.17). Catalysed by 4-hydroxy-4-methyl-2-oxoglutarate aldolase: SA2016_0446, SA2016_2109.
  Pyruvate => (S)-2-Acetolactate. (S)-2-Acetolactate + CO2 <=> 2 Pyruvate (R00226, EC 2.2.1.6). Catalysed by acetolactate synthase I/II/III large subunit: SA2016_0648, SA2016_1173, SA2016_2440; acetolactate synthase I/III small subunit: SA2016_2439.
  Itaconate <=> Itaconyl-CoA. ATP + Itaconate + CoA <=> ADP + Orthophosphate + Itaconyl-CoA (R02404, EC 6.2.1.5). Catalysed by succinyl-CoA synthetase alpha subunit: SA2016_1112; succinyl-CoA synthetase beta subunit: SA2016_1111.
